EMBL GEMs Nocardiopsis gilva YIM 90087: Propanoate metabolism
Organism: Nocardiopsis gilva YIM 90087
3 reactions and 8 genes.
The model file names no subsystems; reactions are grouped by the subsystem or pathway that their identifiers have in BiGG, VMH, KEGG or MetaCyc, so a group may be only a fragment of its pathway.

reaction | equation | compartment | EC | gene rule | PMID
Acetyl-CoA synthase (propionate) | ATP + Coenzyme A + Propionate (n-C3:0) → AMP + Propanoyl-CoA + Diphosphate | cytosol | 6.2.1.17 | WP_017617353.1 or WP_017619739.1 or WP_017621897.1 | -
Propionyl-CoA carboxylase | ATP + Bicarbonate + Propanoyl-CoA → ADP + H+ + (S)-Methylmalonyl-CoA + Phosphate | cytosol | 6.4.1.3 | (WP_017617301.1 and WP_017620942.1) or (WP_017618824.1 and WP_017619706.1) | -
(S)-Methylmalonate semialdehyde:NAD+ oxidoreductase (CoA-propanoylating) | Coenzyme A + Nicotinamide adenine dinucleotide + (S)-Methylmalonate semialdehyde → CO2 + Nicotinamide adenine dinucleotide - reduced + Propanoyl-CoA | cytosol | 1.2.1.27 | WP_033301174.1 | -

Genes: WP_017617353.1, WP_017619739.1, WP_017621897.1, WP_033301174.1, WP_017617301.1, WP_017620942.1, WP_017618824.1, WP_017619706.1